Biotin biosynthesis in Alcanivorax profundi

Class: Cofactor biosynthesis. Proteins placed by automatic annotation (unreviewed entries).

Sub-pathway: 7,8-diaminononanoate from 8-amino-7-oxononanoate (SAM route)
Step 1 of 1: adenosylmethionine--8-amino-7-oxononanoate transaminase (EC 2.6.1.62). Genes: bioA (D4A39_14175, A0A418XUJ5)
  (8S)-8-amino-7-oxononanoate + S-adenosyl-L-methionine = S-adenosyl-4-methylsulfanyl-2-oxobutanoate + (7R,8S)-7,8-diammoniononanoate [RHEA:16861]

Sub-pathway: biotin from 7,8-diaminononanoate
Step 1 of 2: dethiobiotin synthase (EC 6.3.3.3). Genes: bioD (D4A39_05515, A0A418XY44)
  (7R,8S)-7,8-diammoniononanoate + CO2 + ATP = (4R,5S)-dethiobiotin + ADP + phosphate + 3 H(+) [RHEA:15805]
Step 2 of 2: biotin synthase (EC 2.8.1.6). Genes: bioB (D4A39_05535, A0A418XY49)
  (4R,5S)-dethiobiotin + (sulfur carrier)-SH + 2 reduced [2Fe-2S]-[ferredoxin] + 2 S-adenosyl-L-methionine = (sulfur carrier)-H + biotin + 2 5'-deoxyadenosine + 2 L-methionine + 2 oxidized [2Fe-2S]-[ferredoxin] [RHEA:22060]

Not placed at a step:
Member: malonyl-[acyl-carrier protein] O-methyltransferase (EC 2.1.1.197). Genes: bioC (D4A39_05520, A0A418XY48)
  malonyl-[ACP] + S-adenosyl-L-methionine = malonyl-[ACP] methyl ester + S-adenosyl-L-homocysteine [RHEA:17105]
Member: 8-amino-7-oxononanoate synthase (EC 2.3.1.47). Genes: bioF (D4A39_05530, A0A418XY64)
  6-carboxyhexanoyl-[ACP] + L-alanine + H(+) = (8S)-8-amino-7-oxononanoate + holo-[ACP] + CO2 [RHEA:42288]
Member: pimeloyl-[acyl-carrier protein] methyl ester esterase (EC 3.1.1.85). Genes: bioH (D4A39_05525, A0A418XY53)
  6-carboxyhexanoyl-[ACP] methyl ester + H2O = 6-carboxyhexanoyl-[ACP] + methanol + H(+) [RHEA:42700]
